L-valine biosynthesis in Oceanobacillus zhaokaii

Class: Amino-acid biosynthesis. Proteins placed by automatic annotation (unreviewed entries).

Sub-pathway: L-valine from pyruvate
Step 1 of 4: acetolactate synthase (EC 2.2.1.6). Genes: CUC15_14885 (A0A345PJF6), ilvB (CUC15_14890, A0A345PJF7)
  2 pyruvate + H(+) = (2S)-2-acetolactate + CO2 [RHEA:25249]
Step 2 of 4: ketol-acid reductoisomerase (NADP(+)) (EC 1.1.1.86); ketol-acid reductoisomerase [NAD(P)(+)] (EC 1.1.1.383). Genes: ilvC (CUC15_14880, A0A345PJF5)
  (2R)-2,3-dihydroxy-3-methylbutanoate + NADP(+) = (2S)-2-acetolactate + NADPH + H(+) [RHEA:22068]
  (2R,3R)-2,3-dihydroxy-3-methylpentanoate + NADP(+) = (S)-2-ethyl-2-hydroxy-3-oxobutanoate + NADPH + H(+) [RHEA:13493]
Step 3 of 4: dihydroxy-acid dehydratase (EC 4.2.1.9). Genes: ilvD (CUC15_14895, A0A345PJF8)
  (2R)-2,3-dihydroxy-3-methylbutanoate = 3-methyl-2-oxobutanoate + H2O [RHEA:24809]
  (2R,3R)-2,3-dihydroxy-3-methylpentanoate = (S)-3-methyl-2-oxopentanoate + H2O [RHEA:27694]
Step 4 of 4: branched-chain-amino-acid transaminase (EC 2.6.1.42). Genes: CUC15_14915 (A0A345PJG2)
  L-leucine + 2-oxoglutarate = 4-methyl-2-oxopentanoate + L-glutamate [RHEA:18321]
  L-isoleucine + 2-oxoglutarate = (S)-3-methyl-2-oxopentanoate + L-glutamate [RHEA:24801]
  L-valine + 2-oxoglutarate = 3-methyl-2-oxobutanoate + L-glutamate [RHEA:24813]
